# Cell cycle organisation > mitosis and meiosis > meiotic recombination > meiotic crossover > class II interference-insensitive crossover pathway

Organism: Erigeron canadensis
Source: MapMan bin assignment (PLAZA 5.0)

Cell cycle organisation > mitosis and meiosis > meiotic recombination > meiotic crossover > class II interference-insensitive crossover pathway > MUS81-dependent pathway (2):
- ECA232G0518
- ECA238G1732

Cell cycle organisation > mitosis and meiosis > meiotic recombination > meiotic crossover > class II interference-insensitive crossover pathway > MUS81-independent pathway (3):
ECA232G2972, ECA248G0146, ECA238G4341

Cell cycle organisation > mitosis and meiosis > meiotic recombination > meiotic crossover > class II interference-insensitive crossover pathway > Holliday junction resolvase (GEN1) (1):
- ECA240G2884

Cell cycle organisation > mitosis and meiosis > meiotic recombination > meiotic crossover > class II interference-insensitive crossover pathway > Holliday junction resolvase (SEND1) (1):
- ECA234G0644

Identifier: 13.3.5.5.2
Parent bin: Cell cycle organisation > mitosis and meiosis > meiotic recombination > meiotic crossover
Child terms with annotated genes: Cell cycle organisation > mitosis and meiosis > meiotic recombination > meiotic crossover > class II interference-insensitive crossover pathway > MUS81-dependent pathway (2); Cell cycle organisation > mitosis and meiosis > meiotic recombination > meiotic crossover > class II interference-insensitive crossover pathway > MUS81-independent pathway (3); Cell cycle organisation > mitosis and meiosis > meiotic recombination > meiotic crossover > class II interference-insensitive crossover pathway > Holliday junction resolvase (GEN1) (1); Cell cycle organisation > mitosis and meiosis > meiotic recombination > meiotic crossover > class II interference-insensitive crossover pathway > Holliday junction resolvase (SEND1) (1)
